tyrosinemia type I pathway
Rattus rattus, Rat Genome Database Pathway Ontology annotations

Type I tyrosinemia results from defects in the fumarylacetoacetate hydrolase (FAH) enzyme that catalyzes the last step in the tyrosine degradation pathway.

Identifier: PW:0001608
Synonyms: hepatorenal tyrosinemia pathway; tyrosinemia type I disease pathway
Parent terms: is a tyrosinemia pathway
Evidence codes: ISO sequence orthology

Genes annotated directly: ISO from SMPDB (15):
- Haao (3-hydroxyanthranilate 3,4-dioxygenase)
- Mif (macrophage migration inhibitory factor)
- Hgd (homogentisate 1,2-dioxygenase)
- Comt (catechol-O-methyltransferase)
- Gstz1 (glutathione S-transferase zeta 1)
- Dct (dopachrome tautomerase)
- Fah (fumarylacetoacetate hydrolase)
- Tat (tyrosine aminotransferase)
- Hpd (4-hydroxyphenylpyruvate dioxygenase)
- Maoa (monoamine oxidase A)
- Pnmt (phenylethanolamine N-methyltransferase)
- Tyr (tyrosinase)
- Dbh (dopamine beta-hydroxylase)
- Got1 (glutamic-oxaloacetic transaminase 1)
- Ddc (dopa decarboxylase)
